CDP-diacylglycerol biosynthesis in Streptomyces lasalocidi

Class: Phospholipid metabolism. Proteins placed by automatic annotation (unreviewed entries).

Sub-pathway: CDP-diacylglycerol from sn-glycerol 3-phosphate
Step 3 of 3: phosphatidate cytidylyltransferase (EC 2.7.7.41). Genes: E4U91_24920 (A0A4U5WLI5)
  a 1,2-diacyl-sn-glycero-3-phosphate + CTP + H(+) = a CDP-1,2-diacyl-sn-glycerol + diphosphate [RHEA:16229]
